Pentose phosphate pathway in Xanthomonas phaseoli pv. manihotis str. CIO151
Subsystem of Xam_Biomass&Xanthan(completed_feb21)_model (davidoctaviobotero/Xpm_metabolic_model), a genome-scale metabolic model of Xanthomonas phaseoli pv. manihotis str. CIO151. It holds 15 reactions and 14 genes.
The model file names no subsystems; reactions are grouped by the subsystem or pathway that their identifiers have in BiGG, VMH, KEGG or MetaCyc, so a group may be only a fragment of its pathway.

reaction | equation | compartment | EC | gene rule | PMID
G6PDH2r: Glucose 6-phosphate dehydrogenase | D-Glucose 6-phosphate + NADP+ <-> 6-phospho-D-glucono-1,5-lactone + H+ + NADPH | cytosol | 1.1.1.363, 1.1.1.49 | 1185660.4.peg.2336 or 1185660.4.peg.4250 | -
PGL: 6-phosphogluconolactonase | 6-phospho-D-glucono-1,5-lactone + H2O -> 6-Phospho-D-gluconate + H+ | cytosol | 3.1.1.31 | 1185660.4.peg.2338 | -
EDD: 6-phosphogluconate dehydratase | 6-Phospho-D-gluconate -> 2-Dehydro-3-deoxy-D-gluconate 6-phosphate + H2O | cytosol | 4.2.1.12 | 1185660.4.peg.2339 | -
EDA: 2-dehydro-3-deoxy-phosphogluconate aldolase | Glyceraldehyde 3-phosphate + Pyruvate <-> 2-Dehydro-3-deoxy-D-gluconate 6-phosphate | cytosol | 4.1.2.14, 4.1.2.55 | 1185660.4.peg.2340 and 1185660.4.peg.2340 | -
GND: Phosphogluconate dehydrogenase | 6-Phospho-D-gluconate + NADP+ -> CO2 + NADPH + D-Ribulose 5-phosphate | cytosol | 1.1.1.351, 1.1.1.44 | 1185660.4.peg.715 | -
RPE: Ribulose 5-phosphate 3-epimerase | D-Ribulose 5-phosphate <-> D-Xylulose 5-phosphate | cytosol | 5.1.3.1 | 1185660.4.peg.3420 | -
TKT1: Transketolase | Alpha-D-Ribose 5-phosphate + D-Xylulose 5-phosphate <-> Glyceraldehyde 3-phosphate + Sedoheptulose 7-phosphate | cytosol | 2.2.1.1 | 1185660.4.peg.3200 | -
TALA: Transaldolase | Glyceraldehyde 3-phosphate + Sedoheptulose 7-phosphate <-> D-Erythrose 4-phosphate + D-Fructose 6-phosphate | cytosol | 2.2.1.2 | 1185660.4.peg.933 | -
FBA3: Sedoheptulose 1,7-bisphosphate D-glyceraldehyde-3-phosphate-lyase | Sedoheptulose 1,7-bisphosphate <-> Dihydroxyacetone phosphate + D-Erythrose 4-phosphate | cytosol | 4.1.2, 4.1.2.13 | 1185660.4.peg.3367 | -
TKT2: Transketolase | D-Erythrose 4-phosphate + D-Xylulose 5-phosphate <-> D-Fructose 6-phosphate + Glyceraldehyde 3-phosphate | cytosol | 2.2.1.1 | 1185660.4.peg.3200 | -
PFK_3: Phosphofructokinase (s7p) | ATP C10H12N5O13P3 + Sedoheptulose 7-phosphate -> ADP C10H12N5O10P2 + H+ + Sedoheptulose 1,7-bisphosphate | cytosol | 2.7.1, 2.7.1.11 | 1185660.4.peg.3266 | -
SBP: Sedoheptulose-bisphosphatase | H2O + Sedoheptulose 1,7-bisphosphate -> Phosphate + Sedoheptulose 7-phosphate | cytosol | 3.1.3.11, 3.1.3.37 | 1185660.4.peg.1875 | -
RPI: Ribose-5-phosphate isomerase | D-Ribulose 5-phosphate <-> Alpha-D-Ribose 5-phosphate | cytosol | 5.3.1.6 | 1185660.4.peg.3241 | -
G6PI: Glucose 6 phosphate isomerase | D-Glucose 6-phosphate <-> Beta D glucose 6 phosphate C6H11O9P | cytosol | 5.1.3.15, 5.3.1.9 | 1185660.4.peg.1829 | -
G6PBDH: Beta-D-Glucose-6-phosphate NADP+ 1-oxoreductase | Beta D glucose 6 phosphate C6H11O9P + NADP+ -> 6-phospho-D-glucono-1,5-lactone + H+ + NADPH | cytosol | 1.1.1.363, 1.1.1.49 | 1185660.4.peg.4250 or 1185660.4.peg.2336 | -